Pathway: Gastric cancer - Saimiri boliviensis boliviensis (Bolivian squirrel monkey)
KEGG pathway sbq05226
Organism: Saimiri boliviensis boliviensis (Bolivian squirrel monkey) (Eukaryotes > Animals > Mammals > Primates)
Derived from the reference map by orthology, which does not show that the pathway is active here.
Class: Human Diseases > Cancer: specific types

Gastric cancer (GC) is one of the world's most common cancers. According to Lauren's histological classification gastric cancer is divided into two distinct histological groups - the intestinal and diffuse types. Several genetic changes have been identified in intestinal-type GC. The intestinal metaplasia is characterized by mutations in p53 gene, reduced expression of retinoic acid receptor beta (RAR-beta) and hTERT expression. Gastric adenomas furthermore display mutations in the APC gene, reduced p27 expression and cyclin E amplification. In addition, amplification and overexpression of c-ErbB2, reduced TGF-beta receptor type I (TGFBRI) expression and complete loss of p27 expression are commonly observed in more advanced GC. The main molecular changes observed in diffuse-type GCs include loss of E-cadherin function by mutations in CDH1 and amplification of MET and FGFR2F.

Interactions and regulation (reference wiring, genes placed by orthology)
CDX2 induces expression of MUC2, CDH17, REG4 and ABCB1.
CDX2 represses expression of SHH.
WNT1 group (WNT1, WNT2, WNT2B, WNT3A, WNT3, WNT4, WNT5B, WNT5A, WNT6, WNT7A, WNT8B, WNT8A, WNT9B, WNT10A, WNT10B, WNT11, WNT16) activates the complex of LRP5/LRP6 + FZD1 group (FZD1, FZD7, FZD2, FZD3, FZD4, FZD5, FZD6, FZD9, FZD10).
FZD1 group activates DVL1/DVL2/DVL3.
DVL1/DVL2/DVL3 binds FRAT1.
DVL1/DVL2/DVL3 inhibits GSK3B.
The complex of AXIN1/AXIN2 + APC2/101049516 [APC] + GSK3B inhibits the complex of CSNK1A1/CSNK1A1L + CTNNB1 by phosphorylation.
CTNNB1 activates TCF7 group (TCF7, TCF7L1, TCF7L2, LEF1).
TCF7 group induces expression of MYC and CCND1.
Retinoate/9-cis-Retinoic acid activates the complex of RARB + RXRA/RXRB/RXRG (this link is lost in the disease state).
TP53 has lost its interaction with CDKN1A, GADD45B/GADD45G/GADD45A, BAX, BAK1, DDB2 and POLK.
EGF activates the complex of ERBB2 + EGFR.
The complex of ERBB2 + EGFR activates SHC1 group (SHC1, SHC2, SHC3, SHC4, 101047748 [SHC1]) and PIK3CA group (PIK3CA, PIK3CD, PIK3CB, PIK3R1, PIK3R2, PIK3R3).
SHC1 group activates GRB2.
GRB2 activates SOS1/SOS2.
SOS1/SOS2 activates HRAS/KRAS/NRAS.
HRAS/KRAS/NRAS activates ARAF/BRAF/RAF1.
ARAF/BRAF/RAF1 activates MAP2K1/MAP2K2 by phosphorylation.
MAP2K1/MAP2K2 activates MAPK3/MAPK1 by phosphorylation.
PIK3CA group activates Phosphatidylinositol-3,4,5-trisphosphate.
Phosphatidylinositol-3,4,5-trisphosphate activates AKT1/AKT3/AKT2.
AKT1/AKT3/AKT2 indirectly activates MTOR.
AKT1/AKT3/AKT2 inhibits TP53 by phosphorylation.
TP53 inhibits BCL2.
MTOR activates RPS6KB2/RPS6KB1.
TERT activates DNA.
TGFB1/TGFB2/TGFB3 activates the complex of TGFBR1 + TGFBR2.
The complex of TGFBR1 + TGFBR2 has lost its interaction with SMAD2/SMAD3.
SMAD2/SMAD3 binds SMAD4.
SMAD2/SMAD3 induces expression of CDKN2B and CDKN1A (this link is lost in the disease state).
CDKN1B inhibits the complex of CCNE2/CCNE1 + CDK2 (this link is lost in the disease state).
The complex of CCNE2/CCNE1 + CDK2 phosphorylates RB1.
RB1 dissociates from E2F1/E2F2/E2F3.
CDH1 binds CTNNA2/CTNNA3/CTNNA1 and JUP.
CDH1 binds CTNNB1 (missing interaction).
HGF activates MET.
MET activates GRB2 and GAB1.
GAB1 activates PIK3CA group.
AKT1/AKT3/AKT2 inhibits GSK3B.
FGF1 group (FGF1, FGF2, FGF8, FGF20, FGF17, FGF4, FGF18, FGF10, FGF3, FGF6, FGF9, FGF7, FGF16, FGF5, FGF19, FGF21, FGF23) activates FGFR2.
FGFR2 activates GRB2 and GAB1.
TERT activates DNA.
TP53 induces expression of CDKN1A, GADD45B/GADD45G/GADD45A, BAX, BAK1, DDB2 and POLK (this link is lost in the disease state).

Genes
CDX2 (101037292): homeobox protein CDX-2 [K22234]
MUC2 (101031458): mucin-2 [K10955]
CDH17 (101039647): cadherin-17 [K06811]
REG4 (101043543): regenerating islet-derived protein 4 [K22244]
ABCB1 (101052405): multidrug resistance protein 1 [K05658; EC 7.6.2.2]
SHH (101034605): sonic hedgehog protein [K11988]
TP53 (101043647): cellular tumor antigen p53 [K04451]
CDKN1A (101041919): cyclin-dependent kinase inhibitor 1 isoform X2 [K06625]
GADD45B (101030208): growth arrest and DNA damage-inducible protein GADD45 beta [K04402]
GADD45G (101039106): growth arrest and DNA damage-inducible protein GADD45 gamma [K04402]
GADD45A (101047513): growth arrest and DNA damage-inducible protein GADD45 alpha [K04402]
BAX (101050177): apoptosis regulator BAX [K02159]
BAK1 (101041291): bcl-2 homologous antagonist/killer [K14021]
DDB2 (101027903): DNA damage-binding protein 2 isoform X2 [K10140]
POLK (101034259): DNA polymerase kappa [K03511; EC 2.7.7.7]
RARB (101053144): retinoic acid receptor beta isoform X2 [K08528]
RXRA (101044148): retinoic acid receptor RXR-alpha [K08524]
RXRB (101040304): retinoic acid receptor RXR-beta isoform X1 [K08525]
RXRG (101040247): retinoic acid receptor RXR-gamma isoform X1 [K08526]
WNT1 (101044133): proto-oncogene Wnt-1 [K03209]
WNT2 (101037307): protein Wnt-2 [K00182]
WNT2B (101051098): protein Wnt-2b isoform X1 [K00182]
WNT3A (101035500): protein Wnt-3a [K00312]
WNT3 (101048838): proto-oncogene Wnt-3 isoform X1 [K00312]
WNT4 (101050255): protein Wnt-4 [K00408]
WNT5B (101038250): protein Wnt-5b isoform X1 [K00444]
WNT5A (101040063): protein Wnt-5a isoform X2 [K00444]
WNT6 (101028364): protein Wnt-6 [K00445]
WNT7A (101027644): protein Wnt-7a [K00572]
WNT8B (101041057): protein Wnt-8b [K00714]
WNT8A (101037830): LOW QUALITY PROTEIN: protein Wnt-8a [K00714]
WNT9B (104650180): protein Wnt-9b [K01064]
WNT10A (101029432): protein Wnt-10a [K01357]
WNT10B (101043819): protein Wnt-10b [K01357]
WNT11 (101050295): protein Wnt-11 [K01384]
WNT16 (101032778): protein Wnt-16 isoform X1 [K01558]
FZD1 (101030044): frizzled-1 [K02432]
FZD7 (101049451): frizzled-7 [K02432]
FZD2 (101046720): frizzled-2 [K02235]
FZD3 (101037304): frizzled-3 [K02329]
FZD4 (101054300): frizzled-4 [K02354]
FZD5 (101036058): frizzled-5 [K02375]
FZD6 (101047742): frizzled-6 [K02376]
FZD9 (101030134): frizzled-9 [K02842]
FZD10 (101032028): frizzled-10 [K02842]
LRP5 (101045022): low-density lipoprotein receptor-related protein 5 [K03068]
LRP6 (101054518): low-density lipoprotein receptor-related protein 6 isoform X1 [K03068]
DVL1 (101035529): segment polarity protein dishevelled homolog DVL-1 [K02353]
DVL2 (101028835): segment polarity protein dishevelled homolog DVL-2 isoform X1 [K02353]
DVL3 (101044711): segment polarity protein dishevelled homolog DVL-3 isoform X1 [K02353]
FRAT1 (101053270): proto-oncogene FRAT1 [K03069]
GSK3B (101051107): glycogen synthase kinase-3 beta isoform X2 [K03083; EC 2.7.11.26]
AXIN1 (101035780): axin-1 isoform X2 [K02157]
AXIN2 (101036328): axin-2 isoform X1 [K04385]
APC2 (101034942): adenomatous polyposis coli protein 2 [K02085]
101049516: adenomatous polyposis coli protein isoform X1 [K02085]
CTNNB1 (101043327): catenin beta-1 isoform X1 [K02105]
CSNK1A1 (101037076): casein kinase I isoform alpha isoform X1 [K08957; EC 2.7.11.1]
CSNK1A1L (101036015): casein kinase I isoform alpha-like [K08957; EC 2.7.11.1]
TCF7 (101029076): LOW QUALITY PROTEIN: transcription factor 7 [K02620]
TCF7L1 (101033762): transcription factor 7-like 1 [K04490]
TCF7L2 (101037011): transcription factor 7-like 2 [K04491]
LEF1 (101047688): lymphoid enhancer-binding factor 1 isoform X1 [K04492]
MYC (101047066): myc proto-oncogene protein isoform X2 [K04377]
CCND1 (101047858): G1/S-specific cyclin-D1 isoform X1 [K04503]
TERT (101033079): telomerase reverse transcriptase [K11126; EC 2.7.7.49]
EGF (101052478): pro-epidermal growth factor [K04357]
EGFR (101047461): epidermal growth factor receptor [K04361; EC 2.7.10.1]
ERBB2 (101043415): receptor tyrosine-protein kinase erbB-2 isoform X2 [K05083; EC 2.7.10.1]
SHC1 (101038895): SHC-transforming protein 1 [K06279]
101047748: SHC-transforming protein 1 [K06279]
SHC2 (101048523): SHC-transforming protein 2 [K17447]
SHC3 (101028764): SHC-transforming protein 3 [K17448]
SHC4 (101032627): SHC-transforming protein 4 [K17449]
GRB2 (101038666): growth factor receptor-bound protein 2 [K04364]
SOS1 (101036943): son of sevenless homolog 1 [K03099]
SOS2 (101046427): son of sevenless homolog 2 [K03099]
HRAS (101047663): GTPase HRas isoform X2 [K02833]
KRAS (101047035): GTPase KRas isoform X1 [K07827]
NRAS (101036877): GTPase NRas [K07828]
ARAF (101043605): serine/threonine-protein kinase A-Raf [K08845; EC 2.7.11.1]
BRAF (101052142): serine/threonine-protein kinase B-raf isoform X2 [K04365; EC 2.7.11.1]
RAF1 (101054052): RAF proto-oncogene serine/threonine-protein kinase isoform X2 [K04366; EC 2.7.11.1]
MAP2K1 (101040361): dual specificity mitogen-activated protein kinase kinase 1 [K04368; EC 2.7.12.2]
MAP2K2 (101036151): dual specificity mitogen-activated protein kinase kinase 2 [K04369; EC 2.7.12.2]
MAPK3 (101038546): mitogen-activated protein kinase 3 [K04371; EC 2.7.11.24]
MAPK1 (101043202): mitogen-activated protein kinase 1 [K04371; EC 2.7.11.24]
PIK3CA (101029768): phosphatidylinositol 4,5-bisphosphate 3-kinase catalytic subunit alpha isoform [K00922; EC 2.7.1.153]
PIK3CD (101052779): phosphatidylinositol 4,5-bisphosphate 3-kinase catalytic subunit delta isoform isoform X1 [K00922; EC 2.7.1.153]
PIK3CB (101027982): phosphatidylinositol 4,5-bisphosphate 3-kinase catalytic subunit beta isoform isoform X1 [K00922; EC 2.7.1.153]
PIK3R1 (101032496): phosphatidylinositol 3-kinase regulatory subunit alpha isoform X1 [K02649]
PIK3R2 (101033359): phosphatidylinositol 3-kinase regulatory subunit beta [K02649]
PIK3R3 (101050592): phosphatidylinositol 3-kinase regulatory subunit gamma isoform X1 [K02649]
AKT1 (101034861): RAC-alpha serine/threonine-protein kinase [K04456; EC 2.7.11.1]
AKT3 (101045714): RAC-gamma serine/threonine-protein kinase isoform X1 [K04456; EC 2.7.11.1]
AKT2 (101040766): RAC-beta serine/threonine-protein kinase isoform X1 [K04456; EC 2.7.11.1]
MTOR (101047083): serine/threonine-protein kinase mTOR [K07203; EC 2.7.11.1]
RPS6KB2 (101033758): ribosomal protein S6 kinase beta-2 isoform X1 [K04688; EC 2.7.11.1]
RPS6KB1 (101038541): ribosomal protein S6 kinase beta-1 isoform X1 [K04688; EC 2.7.11.1]
BCL2 (101051366): apoptosis regulator Bcl-2 [K02161]
MLH1 (101028074): DNA mismatch repair protein Mlh1 isoform X1 [K08734]
CDKN1B (101030975): cyclin-dependent kinase inhibitor 1B [K06624]
CDK2 (101053477): cyclin-dependent kinase 2 [K02206; EC 2.7.11.22]
CCNE2 (101036684): G1/S-specific cyclin-E2 [K06626]
CCNE1 (101052282): G1/S-specific cyclin-E1 [K06626]
RB1 (101038309): retinoblastoma-associated protein [K06618]
E2F1 (101029045): transcription factor E2F1 [K17454]
E2F2 (101042612): transcription factor E2F2 [K09389]
E2F3 (101034207): transcription factor E2F3 isoform X1 [K06620]
TGFB1 (101047980): transforming growth factor beta-1 isoform X2 [K13375]
TGFB2 (101044624): transforming growth factor beta-2 isoform X2 [K13376]
TGFB3 (101048819): transforming growth factor beta-3 isoform X1 [K13377]
TGFBR1 (101030583): TGF-beta receptor type-1 [K04674; EC 2.7.11.30]
TGFBR2 (101034142): TGF-beta receptor type-2 isoform X2 [K04388; EC 2.7.11.30]
SMAD2 (101040653): mothers against decapentaplegic homolog 2 [K04500]
SMAD3 (101039593): mothers against decapentaplegic homolog 3 isoform X1 [K23605]
SMAD4 (101032066): mothers against decapentaplegic homolog 4 [K04501]
CDKN2B (101030939): cyclin-dependent kinase 4 inhibitor B [K04685]
CDH1 (101049706): cadherin-1 [K05689]
CTNNA2 (101037437): catenin alpha-2 isoform X4 [K05691]
CTNNA3 (101030426): catenin alpha-3 isoform X1 [K05691]
CTNNA1 (101038365): catenin alpha-1 isoform X1 [K05691]
JUP (101049756): junction plakoglobin [K10056]
HGF (101045517): hepatocyte growth factor isoform X1 [K05460]
MET (101038696): hepatocyte growth factor receptor isoform X2 [K05099; EC 2.7.10.1]
FGF1 (101040924): fibroblast growth factor 1 isoform X1 [K18496]
FGF2 (101030554): fibroblast growth factor 2 [K18497]
FGF8 (101048161): fibroblast growth factor 8 [K04358]
FGF20 (101040388): fibroblast growth factor 20 [K04358]
FGF17 (101040926): fibroblast growth factor 17 isoform X2 [K04358]
FGF4 (101047221): fibroblast growth factor 4 [K04358]
FGF18 (101046667): fibroblast growth factor 18 [K04358]
FGF10 (101046606): fibroblast growth factor 10 [K04358]
FGF3 (101042449): fibroblast growth factor 3 [K04358]
FGF6 (101048187): fibroblast growth factor 6 [K04358]
FGF9 (101052821): fibroblast growth factor 9 [K04358]
FGF7 (101031255): fibroblast growth factor 7 [K04358]
FGF16 (101050264): fibroblast growth factor 16 [K04358]
FGF5 (101031426): fibroblast growth factor 5 isoform X1 [K04358]
FGF19 (101047544): fibroblast growth factor 19 [K22603]
FGF21 (101048392): fibroblast growth factor 21 [K22429]
FGF23 (101048503): fibroblast growth factor 23 [K22428]
FGFR2 (101033845): fibroblast growth factor receptor 2 isoform X11 [K05093; EC 2.7.10.1]
GAB1 (101040995): GRB2-associated-binding protein 1 isoform X4 [K09593]

Compounds on the reference map, across all species
DNA; Retinoate; Phosphatidylinositol-3,4,5-trisphosphate; 9-cis-Retinoic acid

Related pathways
MAPK signaling pathway; Cell cycle; p53 signaling pathway; PI3K-Akt signaling pathway; Wnt signaling pathway; TGF-beta signaling pathway; Adherens junction
